Organism: Daucus carota
Source: MapMan bin assignment (PLAZA 5.0)

Genes assigned to this bin (3):
- DCAR_013414
- DCAR_010332
- DCAR_012212

MapMan bin: Cell wall organisation > Casparian strip formation > lignin polymerization scaffold protein (CASP)
Identifier: 21.10.3
Parent bin: Cell wall organisation > Casparian strip formation
